L-leucine biosynthesis in Pseudorhodobacter turbinis

Class: Amino-acid biosynthesis. Proteins placed by automatic annotation (unreviewed entries).

Sub-pathway: L-leucine from 3-methyl-2-oxobutanoate
Step 1 of 4: 2-isopropylmalate synthase (EC 2.3.3.13). Genes: leuA (EOK75_04775, A0A4P8EEH4)
  3-methyl-2-oxobutanoate + acetyl-CoA + H2O = (2S)-2-isopropylmalate + CoA + H(+) [RHEA:21524]
Step 2 of 4: 3-isopropylmalate dehydratase (EC 4.2.1.33). Genes: leuD (EOK75_09600, A0A4P8EFR9), leuC (EOK75_09595, A0A4P8EFS5)
  (2R,3S)-3-isopropylmalate = (2S)-2-isopropylmalate [RHEA:32287]
Step 3 of 4: 3-isopropylmalate dehydrogenase (EC 1.1.1.85). Genes: leuB (EOK75_00375, A0A4P8ECB9), leuB (EOK75_09610, A0A4P8EGW2)
  (2R,3S)-3-isopropylmalate + NAD(+) = 4-methyl-2-oxopentanoate + CO2 + NADH [RHEA:32271]
Step 4 of 4: branched-chain-amino-acid transaminase (EC 2.6.1.42). Genes: ilvE (EOK75_07675, A0A4P8EFI2)
  L-isoleucine + 2-oxoglutarate = (S)-3-methyl-2-oxopentanoate + L-glutamate [RHEA:24801]
  L-valine + 2-oxoglutarate = 3-methyl-2-oxobutanoate + L-glutamate [RHEA:24813]
  L-leucine + 2-oxoglutarate = 4-methyl-2-oxopentanoate + L-glutamate [RHEA:18321]
